# Protein export - Clostridium beijerinckii NCIMB 8052
KEGG pathway cbe03060
Organism: Clostridium beijerinckii NCIMB 8052 (Prokaryotes > Bacteria > Clostridia > Clostridium)
The steps and any description are KEGG's general ones. This genome's genes are matched to them by orthology.
Class: Genetic Information Processing > Folding, sorting and degradation

The protein export is the active transport of proteins from the cytoplasm to the exterior of the cell, or to the periplasmic compartment in Gram-negative bacteria. The sec dependent pathway is the general protein export system that transports newly synthesized proteins into or across the cell membrane. The translocation channel is formed from a conserved trimeric membrane protein complex, called the Sec61/SecY complex. The twin-arginine translocation (Tat) pathway is another protein transport system that transports folded proteins in bacteria, archaea, and chloroplasts. Many Tat systems comprise three functionally different membrane proteins, TatA, TatB, and TatC, but TatA and TatE seem to have overlapping functions, with TatA having by far the more important role.

Genes
- Cbei_0171: preprotein translocase, SecY subunit [K03076]
- Cbei_0138: preprotein translocase, SecE subunit [K03073]
- Cbei_0603: preprotein translocase, SecG subunit [K03075]
- Cbei_1536: protein-export membrane protein SecD [K03072]
- Cbei_1537: protein-export membrane protein SecF [K03074]
- Cbei_1534: preprotein translocase, YajC subunit [K03210]
- Cbei_5101: 60 kDa inner membrane insertion protein [K03217]
- Cbei_3661: 60 kDa inner membrane insertion protein [K03217]
- Cbei_0433: preprotein translocase, SecA subunit [K03070; EC 7.4.2.8]
- Cbei_1175: signal recognition particle protein [K03106; EC 3.6.5.4]
- ffs (Cbei_R0125): SRP RNA; RNA component of signal recognition particle [K01983]
- ffs (Cbei_R0080): SRP RNA; RNA component of signal recognition particle [K01983]
- Cbei_1173: signal recognition particle-docking protein FtsY [K03110]
- Cbei_2110: arsenite-activated ATPase ArsA [K01551; EC 7.3.2.7, 7.3.-.-]
- Cbei_3996: signal peptidase I [K03100; EC 3.4.21.89]
- Cbei_3928: signal peptidase I [K03100; EC 3.4.21.89]
- Cbei_4785: signal peptidase I [K03100; EC 3.4.21.89]
- Cbei_4786: signal peptidase I [K03100; EC 3.4.21.89]
- Cbei_4902: lipoprotein signal peptidase [K03101; EC 3.4.23.36]
